Riboflavin biosynthesis in Chryseobacterium piscium

Class: Cofactor biosynthesis. Proteins placed by automatic annotation (unreviewed entries).

Sub-pathway: 2-hydroxy-3-oxobutyl phosphate from D-ribulose 5-phosphate
Step 1 of 1: 3,4-dihydroxy-2-butanone-4-phosphate synthase (EC 4.1.99.12). Genes: ribB (DRF62_15560, A0A3D9BG51), ribB (DRF62_07165, A0A3D9BNW8)
  D-ribulose 5-phosphate = (2S)-2-hydroxy-3-oxobutyl phosphate + formate + H(+) [RHEA:18457]

Sub-pathway: 5-amino-6-(D-ribitylamino)uracil from GTP
Step 1 of 4: GTP cyclohydrolase II (EC 3.5.4.25). Genes: ribA (DRF62_01175, A0A3D9BUK1)
  GTP + 4 H2O = 2,5-diamino-6-hydroxy-4-(5-phosphoribosylamino)-pyrimidine + formate + 2 phosphate + 3 H(+) [RHEA:23704]
Step 2 of 4: diaminohydroxyphosphoribosylaminopyrimidine deaminase (EC 3.5.4.26); 5-amino-6-(5-phosphoribosylamino)uracil reductase (EC 1.1.1.193). Genes: ribD (DRF62_13900, A0A3D9BIN5)
  2,5-diamino-6-hydroxy-4-(5-phosphoribosylamino)-pyrimidine + H2O + H(+) = 5-amino-6-(5-phospho-D-ribosylamino)uracil + NH4(+) [RHEA:21868]
  5-amino-6-(5-phospho-D-ribitylamino)uracil + NADP(+) = 5-amino-6-(5-phospho-D-ribosylamino)uracil + NADPH + H(+) [RHEA:17845]

Sub-pathway: riboflavin from 2-hydroxy-3-oxobutyl phosphate and 5-amino-6-(D-ribitylamino)uracil
Step 1 of 2: 6,7-dimethyl-8-ribityllumazine synthase (EC 2.5.1.78). Genes: ribH (DRF62_02855, A0A3D9BTD5)
  (2S)-2-hydroxy-3-oxobutyl phosphate + 5-amino-6-(D-ribitylamino)uracil = 6,7-dimethyl-8-(1-D-ribityl)lumazine + phosphate + 2 H2O + H(+) [RHEA:26152]
